Target: TFB1M
Organism: Homo sapiens
Evidence: text mining, prediction, high-throughput screens or automatic expansion of pathway diagrams; not curated as such by hand
Identifier: Q8WVM0
Protein name: Dimethyladenosine transferase 1, mitochondrial

Text-mined or predicted regulation:
- NFE2L2 (Nuclear factor erythroid 2-related factor 2) induces transcription of TFB1M [ExTRI; PMID 15684387]
- SP1 (Transcription factor Sp1) induces transcription of TFB1M [ExTRI; PMID 23516108]
- TFAM (Transcription factor A, mitochondrial) induces transcription of TFB1M [ExTRI; PMID 18391175]
- Transcription factors without a cited paper, each regulates transcription of TFB1M: BMAL1, MYBL2 [ReMap, DoRothEA confidence D]; CEBPA, CTCF, E2F4, ESR1, ETS1, FOS, HNF4A, MITF [PAZAR, DoRothEA confidence D]